Organism: Pseudolysinimonas yzui. Proteins placed by automatic annotation (unreviewed entries).

Sub-pathway: formate from pyruvate
Step 1 of 1: formate C-acetyltransferase (EC 2.3.1.54). Genes: GCM10011600_12060 (A0A8J3GPP2)
  formate + acetyl-CoA = pyruvate + CoA [RHEA:11844]

Pathway: pyruvate fermentation (fermentation) in Pseudolysinimonas yzui.
